Organism: Fulmarus glacialis. Proteins placed by automatic annotation (unreviewed entries).

Sub-pathway: GDP-L-fucose from GDP-alpha-D-mannose
Step 1 of 2: GDP-mannose 4,6-dehydratase (EC 4.2.1.47). Genes: N327_01974 (A0A093J9L8)
  GDP-alpha-D-mannose = GDP-4-dehydro-alpha-D-rhamnose + H2O [RHEA:23820]
Step 2 of 2: GDP-L-fucose synthase (EC 1.1.1.271). Genes: N327_07056 (A0A093IV14)
  GDP-beta-L-fucose + NADP(+) = GDP-4-dehydro-alpha-D-rhamnose + NADPH + H(+) [RHEA:18885]

Pathway: GDP-L-fucose biosynthesis via de novo pathway (nucleotide-sugar biosynthesis) in Fulmarus glacialis.
